EMBL GEMs Sporocytophaga myxococcoides DSM 11118: Pentose phosphate pathway
Organism: Sporocytophaga myxococcoides DSM 11118
8 reactions and 7 genes.
The model file names no subsystems; reactions are grouped by the subsystem or pathway that their identifiers have in BiGG, VMH, KEGG or MetaCyc, so a group may be only a fragment of its pathway.

- 6-Phospho-D-gluconate + NADP+ => CO2 + NADPH + D-Ribulose 5-phosphate in the cytosol. Phosphogluconate dehydrogenase (EC 1.1.1.44), no gene assigned.
- D-Ribulose 5-phosphate <=> D-Xylulose 5-phosphate in the cytosol. Ribulose 5-phosphate 3-epimerase (EC 5.1.3.1), encoded by WP_028982132.1.
- Alpha-D-Ribose 5-phosphate + D-Xylulose 5-phosphate <=> Glyceraldehyde 3-phosphate + Sedoheptulose 7-phosphate in the cytosol. Transketolase (EC 2.2.1.1), encoded by WP_028982149.1 and WP_028982150.1.
- Glyceraldehyde 3-phosphate + Sedoheptulose 7-phosphate <=> D-Erythrose 4-phosphate + D-Fructose 6-phosphate in the cytosol. Transaldolase (EC 2.2.1.2), encoded by WP_028979380.1.
- Sedoheptulose 1,7-bisphosphate <=> Dihydroxyacetone phosphate + D-Erythrose 4-phosphate in the cytosol. Sedoheptulose 1,7-bisphosphate D-glyceraldehyde-3-phosphate-lyase (EC 4.1.2.13), encoded by WP_028980777.1.
- D-Erythrose 4-phosphate + D-Xylulose 5-phosphate <=> D-Fructose 6-phosphate + Glyceraldehyde 3-phosphate in the cytosol. Transketolase (EC 2.2.1.1), encoded by WP_028982149.1 and WP_028982150.1.
- ATP + Sedoheptulose 7-phosphate => ADP + H+ + Sedoheptulose 1,7-bisphosphate in the cytosol. Phosphofructokinase (s7p) (EC 2.7.1.11), encoded by WP_028982334.1.
- Alpha-D-Ribose 5-phosphate <=> D-Ribulose 5-phosphate in the cytosol. Ribose-5-phosphate isomerase (EC 5.3.1.6), encoded by WP_028980759.1.

Genes: WP_028980777.1, WP_028982334.1, WP_028982132.1, WP_028980759.1, WP_028979380.1, WP_028982149.1, WP_028982150.1